EMBL GEMs bacterium JKG1: Mannan Metabolism
Organism: bacterium JKG1
7 reactions and 1 gene.
The model file names no subsystems; reactions are grouped by the subsystem or pathway that their identifiers have in BiGG, VMH, KEGG or MetaCyc, so a group may be only a fragment of its pathway.

1. Hydrolysis of galactomannan
   3 H2O + Galactomannan(n=4 repeat units mannose, alpha-1,4 man) => D-Galactose + 3 D-Mannose  (cytosol)

2. Hydrolysis of galactomannan
   5 H2O + Galactomannan(n=6 repeat units mannose, alpha-1,4 man) => 2 D-Galactose + 4 D-Mannose  (cytosol)

3. Hydrolysis of glucomannan
   3 H2O + Glucomannan (n=4 repeat units, glc beta-1,4 man) => D-Glucose + 3 D-Mannose  (cytosol)

4. Hydrolysis of glucomannan
   5 H2O + Glucomannan (n=6 repeat units, glc beta-1,4 man) => 2 D-Glucose + 4 D-Mannose  (cytosol)

5. Mannase
   H2O + Mannotetraose => D-Mannose + Mannotriose (beta-1,4)  (cytosol)
   Genes: WP_026371076.1

6. Mannase
   H2O + Mannotriose (beta-1,4) => D-Mannose + Mannobiose (beta-1,4)  (cytosol)
   Genes: WP_026371076.1

7. Mannase
   H2O + Mannobiose (beta-1,4) => 2 D-Mannose  (cytosol)
   Genes: WP_026371076.1